Organism: Rattus norvegicus (translated from human by orthology)

Regulation collected from pathway and interaction resources:
1. Signalling regulators without a cited paper, each acts on [this gene product]: Trim24 [PhosphoPoint]
2. Binding partners, no direction known: Eef1a1 [HPRD, SPIKE; PMID 16169070]; Eef1a1l1 [HPRD, SPIKE; PMID 16169070]; Eef1a1l2 [HPRD, SPIKE; PMID 16169070]; Rxra [HPRD, SPIKE; PMID 16169070]

Target: Tmprss3
Identifier: D3ZY65